Carbohydrates and related molecules in Actinomadura flavalba DSM 45200
Subsystem of EMBL GEMs Actinomadura flavalba DSM 45200, a genome-scale metabolic model of Actinomadura flavalba DSM 45200. It holds 8 reactions and 3 genes.
The model file names no subsystems; reactions are grouped by the subsystem or pathway that their identifiers have in BiGG, VMH, KEGG or MetaCyc, so a group may be only a fragment of its pathway.

1. Aldehyde dehydrogenase  propanal  NAD (ALDD3)
   H2O + NAD+ + Propanal => 2 H+ + NADH + Propionate (n-C3:0)  (cytosol)
   Genes: WP_018656032.1

2. Aldehyde dehydrogenase  aminoacetaldehyde  NAD (ALDD31_1)
   H2O + NAD+ + Aminoacetaldehyde => Glycine + H+ + NADH  (cytosol)
   Genes: WP_018656032.1

3. Aldehyde dehydrogenase  hexanal  NAD (ALDD6), EC 1.2.1.3, 1.2.1.36, 1.2.1.48
   H2O + NAD+ + Hexanal => 2 H+ + Hexanoate (n-C6:0) + NADH  (cytosol)
   Genes: WP_018656032.1

4. Arabinose reductase (ARABRr), EC 1.1.1.2, 1.1.1.21
   L-Arabinose + H+ + NADPH <=> NADP+ + L Arabinitol  (cytosol)
   Genes: WP_018657890.1

5. Inositol catabolic reactions  lumped (INSCR)
   ATP + 2-Inosose => ADP + Dihydroxyacetone phosphate + 2 H+ + Malonate semialdehyde  (cytosol)

6. Methyl cis aconitase (MCA)
   2-Methylcitrate <=> Methylisocitrate  (cytosol)

7. B phosphoglucomutase (PGMT_B), EC 5.4.2.6
   Beta D glucose 6 phosphate <=> Beta D Glucose 1 phosphate  (cytosol)

8. Salicin 6 phosphate glucohydrolase (S6PG), EC 3.2.1.86
   H2O + Salicin 6-phosphate => D-Glucose 6-phosphate + 2 Hydroxymethyl phenol  (cytosol)
   Genes: WP_018655835.1